Organism: Prevotella disiens FB035-09AN
Category: Metabolite Pathway / Metabolic
Propagated by homology from SMP0290488

Description:
The benzoate catabolism pathway is a key metabolic pathway that allows bacteria to utilize benzoate as a carbon source and involves the conversion of benzoate into intermediates that can enter the citric acid cycle. The benABCD operon responsible contains 4 genes benA, benB, benC, benD. The operon is activated by the benM gene which encodes for a transcriptional regulator and is outside of this operon. This operon is activated in the presence of benzoate, which binds to the transcriptional regulator, enhancing its ability to bind the promoter and facilitate RNA polymerase recruitment, thus initiating transcription. benA encodes benzoate 1,2-dioxygenase alpha subunit, which is part of the enzyme complex that catalyzes the initial dioxygenation of benzoate to form catechol which enters the catechil ortho-cleavage pathway and eventually feeds the TCA cycle. benB encodes benzoate 1,2-dioxygenase beta subunit, which works in conjunction with BenA to catalyze the same reaction. benC encodes a reductase that reduces NAD to NADH which is required in the BenAB complex for the dioxygenation reaction to form dihydrodiol. benD encodes cis-1,2-dihydroxycyclohexa-3,5-diene-1-carboxylate dehydrogenase, which converts the intermediate product (dihydrodiol) into catechol. Additionally, the operon is influenced by benK and benP which are also outside of the operon and encode for membrane transporters involved in the uptake of benzoate into the cell.

Proteins:
DNA-directed RNA polymerase subunit alpha; Reductase; 3-oxoacyl-[acyl-carrier-protein] reductase; RpoA

Genes in the diagram:
benA, benB, benC, benD

Compounds and other labels in the diagram:
Benzoic acid; Carbon dioxide; Carboxylate; Catechol; cis,cis-Muconic acid; Hydrogen Ion; NAD; NADH; Oxidized ferredoxin; Oxygen; Promoter; Protein; Reduced ferredoxin

Pathway: Benzoate Catabolism Pathway (benABCD Operon Activation) (SMP0536245)